Organism: Pseudarthrobacter equi. Proteins placed by automatic annotation (unreviewed entries).

Sub-pathway: menaquinol from 1,4-dihydroxy-2-naphthoate
Step 1 of 2: 1,4-dihydroxy-2-naphthoate polyprenyltransferase (EC 2.5.1.74). Genes: menA (SAMN04489743_3517, A0A1H2B9X6)
  an all-trans-polyprenyl diphosphate + 1,4-dihydroxy-2-naphthoate + H(+) = a 2-demethylmenaquinol + CO2 + diphosphate [RHEA:26478]
Step 2 of 2: demethylmenaquinone methyltransferase (EC 2.1.1.163). Genes: menG (SAMN04489743_3298, A0A1H2AYP8)
  a 2-demethylmenaquinol + S-adenosyl-L-methionine = a menaquinol + S-adenosyl-L-homocysteine + H(+) [RHEA:42640]

Not placed at a step:
Member: o-succinylbenzoate synthase (EC 4.2.1.113). Genes: menC (SAMN04489743_3307, A0A1H2AZN3)
  (1R,6R)-6-hydroxy-2-succinyl-cyclohexa-2,4-diene-1-carboxylate = 2-succinylbenzoate + H2O [RHEA:10196]
Member: 2-succinyl-5-enolpyruvyl-6-hydroxy-3-cyclohexene-1-carboxylic-acid synthase (EC 2.2.1.9). Genes: menD (SAMN04489743_3305, A0A1H2AYX3)
  isochorismate + 2-oxoglutarate + H(+) = 5-enolpyruvoyl-6-hydroxy-2-succinyl-cyclohex-3-ene-1-carboxylate + CO2 [RHEA:25593]
Member: 1,4-dihydroxy-2-naphthoyl-CoA synthase (EC 4.1.3.36). Genes: menB (SAMN04489743_3515, A0A1H2BA32)
  2-succinylbenzoyl-CoA + H(+) = 1,4-dihydroxy-2-naphthoyl-CoA + H2O [RHEA:26562]

Pathway: menaquinone biosynthesis (quinol/quinone metabolism) in Pseudarthrobacter equi.
